Pathways in cancer - Rattus norvegicus (rat) (links and references)
KEGG pathway rno05200
Organism: Rattus norvegicus (rat) (Eukaryotes > Animals > Mammals > Rodents)
Projected from a reference pathway through KEGG orthologs, so not all of it need apply to this organism.

## Related pathways
* PPAR signaling pathway; MAPK signaling pathway; Calcium signaling pathway; cAMP signaling pathway; Cytokine-cytokine receptor interaction; HIF-1 signaling pathway; Cell cycle; p53 signaling pathway; mTOR signaling pathway; PI3K-Akt signaling pathway; Apoptosis; Wnt signaling pathway; Notch signaling pathway; Hedgehog signaling pathway; TGF-beta signaling pathway; VEGF signaling pathway; Focal adhesion; ECM-receptor interaction; Adherens junction; JAK-STAT signaling pathway; Estrogen signaling pathway

## References
* Weinberg RA. The biology of cancer Garland Science, Taylor & Francis Group, LLC (2007)
* Hanahan D and Weinberg RA. The hallmarks of cancer. Cell 100:57-70 (2000) doi:10.1016/S0092-8674(00)81683-9
* Grady WM. Genomic instability and colon cancer. Cancer Metastasis Rev 23:11-27 (2004) doi:10.1023/A:1025861527711
* Soreide K et al. Microsatellite instability in colorectal cancer. Br J Surg 93:395-406 (2006) doi:10.1002/bjs.5328
* Anwar S et al. Hereditary non-polyposis colorectal cancer: an updated review. Eur J Surg Oncol 26:635-45 (2000) doi:10.1053/ejso.2000.0974
* Takayama T et al. Colorectal cancer: genetics of development and metastasis. J Gastroenterol 41:185-92 (2006) doi:10.1007/s00535-006-1801-6
* Lynch HT and de la Chapelle A. Hereditary colorectal cancer. N Engl J Med 348:919-32 (2003) doi:10.1056/NEJMra012242
* Rajagopalan H et al. The significance of unstable chromosomes in colorectal cancer. Nat Rev Cancer 3:695-701 (2003) doi:10.1038/nrc1165
* Behrens J. Cadherins and catenins: role in signal transduction and tumor progression. Cancer Metastasis Rev 18:15-30 (1999) doi:10.1023/A:1006200102166
* Behrens J. The role of the Wnt signalling pathway in colorectal tumorigenesis. Biochem Soc Trans 33:672-5 (2005) doi:10.1042/BST0330672
* Behrens J and Lustig B. The Wnt connection to tumorigenesis. Int J Dev Biol 48:477-87 (2004) doi:10.1387/ijdb.041815jb
* Polakis P. The adenomatous polyposis coli (APC) tumor suppressor. Biochim Biophys Acta 1332:F127-47 (1997) PMID:9196022
* Janssen KP. Murine models of colorectal cancer: studying the role of oncogenic K-ras. Cell Mol Life Sci 60:495-506 (2003) doi:10.1007/s000180300041
* Adjei AA. Blocking oncogenic Ras signaling for cancer therapy. J Natl Cancer Inst 93:1062-74 (2001) doi:10.1093/jnci/93.14.1062
* Arakawa H. Netrin-1 and its receptors in tumorigenesis. Nat Rev Cancer 4:978-87 (2004) doi:10.1038/nrc1504
* Mehlen P and Fearon ER. Role of the dependence receptor DCC in colorectal cancer pathogenesis. J Clin Oncol 22:3420-8 (2004) doi:10.1200/JCO.2004.02.019
* Peltomaki P. DNA mismatch repair and cancer. Mutat Res 488:77-85 (2001) doi:10.1016/S1383-5742(00)00058-2
* Li F et al. TGF-beta signaling in colon cancer cells. World J Surg 29:306-11 (2005) doi:10.1007/s00268-004-7813-6
* Roman C et al. TGF-beta and colorectal carcinogenesis.
* Watson AJ. An overview of apoptosis and the prevention of colorectal cancer. Crit Rev Oncol Hematol 57:107-21 (2006) doi:10.1016/j.critrevonc.2005.06.005
* Watson AJ. Apoptosis and colorectal cancer. Gut 53:1701-9 (2004) doi:10.1136/gut.2004.052704
* Houlston RS. What we could do now: molecular pathology of colorectal cancer. Mol Pathol 54:206-14 (2001) doi:10.1136/mp.54.4.206
* Von Hoff D et al. Pancreatic cancer Jones and Bartlett publishers (2005)
* Niitsu Y and Yokota J (ed). [Oncogenes and Tumor Suppressor Genes for Medical Oncologist] (In Japanese) Nankodo (1999)
* Bardeesy N and DePinho RA. Pancreatic cancer biology and genetics. Nat Rev Cancer 2:897-909 (2002) doi:10.1038/nrc949
* Bardeesy N et al. The genetics of pancreatic adenocarcinoma: a roadmap for a mouse model. Semin Cancer Biol 11:201-18 (2001) doi:10.1006/scbi.2000.0371
* Cowgill SM and Muscarella P. The genetics of pancreatic cancer. Am J Surg 186:279-86 (2003) doi:10.1016/S0002-9610(03)00226-5
* Hezel AF et al. Genetics and biology of pancreatic ductal adenocarcinoma. Genes Dev 20:1218-49 (2006) doi:10.1101/gad.1415606
* Shields JM et al. Understanding Ras: 'it ain't over 'til it's over'. Trends Cell Biol 10:147-54 (2000) doi:10.1016/S0962-8924(00)01740-2
* Holbro T et al. The ErbB receptors and their role in cancer progression. Exp Cell Res 284:99-110 (2003) doi:10.1016/S0014-4827(02)00099-X
* Marmor MD et al. Signal transduction and oncogenesis by ErbB/HER receptors. Int J Radiat Oncol Biol Phys 58:903-13 (2004) doi:10.1016/j.ijrobp.2003.06.002
* DeArmond D et al. Autocrine-mediated ErbB-2 kinase activation of STAT3 is required for growth factor independence of pancreatic cancer cell lines. Oncogene 22:7781-95 (2003) doi:10.1038/sj.onc.1206966
* Wei D et al. Stat3 activation regulates the expression of vascular endothelial growth factor and human pancreatic cancer angiogenesis and metastasis. Oncogene 22:319-29 (2003) doi:10.1038/sj.onc.1206122
* Toyonaga T et al. Blockade of constitutively activated Janus kinase/signal transducer and activator of transcription-3 pathway inhibits growth of human pancreatic cancer. Cancer Lett 201:107-16 (2003) doi:10.1016/S0304-3835(03)00482-8
* Schmid RM. Genetic basis of pancreatic cancer. Best Pract Res Clin Gastroenterol 16:421-33 (2002) doi:10.1053/bega.2002.0316
* Elliott RL and Blobe GC. Role of transforming growth factor Beta in human cancer. J Clin Oncol 23:2078-93 (2005) doi:10.1200/JCO.2005.02.047
* Rudkin TM and Foulkes WD. BRCA2: breaks, mistakes and failed separations. Trends Mol Med 11:145-8 (2005) doi:10.1016/j.molmed.2005.02.003
* Venkitaraman AR. Functions of BRCA1 and BRCA2 in the biological response to DNA damage. J Cell Sci 114:3591-8 (2001)
* Soni D et al. Genetics of glioblastoma multiforme: mitogenic signaling and cell cycle pathways converge. J Clin Neurosci 12:1-5 (2005) doi:10.1016/j.jocn.2004.04.001
* Zhu Y and Parada LF. The molecular and genetic basis of neurological tumours. Nat Rev Cancer 2:616-26 (2002) doi:10.1038/nrc866
* Holland EC. Gliomagenesis: genetic alterations and mouse models. Nat Rev Genet 2:120-9 (2001) doi:10.1038/35052535
* Bansal K et al. Molecular biology of human gliomas. Technol Cancer Res Treat 5:185-94 (2006) doi:10.1177/153303460600500302
* Tabuchi K (ed). [Gliomas: Research and therapy] (In Japanese) Springer-Verlag Tokyo (2006)
* Kapoor GS and O'Rourke DM. Mitogenic signaling cascades in glial tumors. Neurosurgery 52:1425-34; discussion 1434-5 (2003) doi:10.1227/01.NEU.0000065135.28143.39
* Hulleman E and Helin K. Molecular mechanisms in gliomagenesis. Adv Cancer Res 94:1-27 (2005) doi:10.1016/S0065-230X(05)94001-3
* Schlessinger J. Cell signaling by receptor tyrosine kinases. Cell 103:211-25 (2000) doi:10.1016/S0092-8674(00)00114-8
* Ng HK and Lam PY. The molecular genetics of central nervous system tumors. Pathology 30:196-202 (1998) PMID:9643506
* Knobbe CB et al. Pten signaling in gliomas. Neuro-oncol 4:196-211 (2002) doi:10.1093/neuonc/4.3.196
* Kondo T et al. Pathogenetic mechanisms in thyroid follicular-cell neoplasia. Nat Rev Cancer 6:292-306 (2006) doi:10.1038/nrc1836
* Chiloeches A and Marais R. Is BRAF the Achilles' Heel of thyroid cancer? Clin Cancer Res 12:1661-4 (2006) doi:10.1158/1078-0432.CCR-06-0051
* Reddi HV et al. The paired box-8/peroxisome proliferator-activated receptor-gamma oncogene in thyroid tumorigenesis. Endocrinology 148:932-5 (2007) doi:10.1210/en.2006-0926
* Santoro M et al. RET/PTC activation in papillary thyroid carcinoma: European Journal of Endocrinology Prize Lecture. Eur J Endocrinol 155:645-653 (2006) doi:10.1530/eje.1.02289
* Pierotti MA and Greco A. Oncogenic rearrangements of the NTRK1/NGF receptor. Cancer Lett 232:90-8 (2006) doi:10.1016/j.canlet.2005.07.043
* Sobrinho-Simoes M et al. Molecular pathology of well-differentiated thyroid carcinomas. Virchows Arch 447:787-93 (2005) doi:10.1007/s00428-005-0065-5
* Gimm O. Thyroid cancer. Cancer Lett 163:143-56 (2001) doi:10.1016/S0304-3835(00)00697-2
* Williams D. Cancer after nuclear fallout: lessons from the Chernobyl accident. Nat Rev Cancer 2:543-9 (2002) doi:10.1038/nrc845
* Steffen B et al. The molecular pathogenesis of acute myeloid leukemia. Crit Rev Oncol Hematol 56:195-221 (2005) doi:10.1016/j.critrevonc.2004.10.012
* Tenen DG. Disruption of differentiation in human cancer: AML shows the way. Nat Rev Cancer 3:89-101 (2003) doi:10.1038/nrc989
* Choudhary C et al. Signal transduction of oncogenic Flt3. Int J Hematol 82:93-9 (2005) doi:10.1532/IJH97.05090
* Stirewalt DL and Radich JP. The role of FLT3 in haematopoietic malignancies. Nat Rev Cancer 3:650-65 (2003) doi:10.1038/nrc1169
* Martelli AM et al. Phosphoinositide 3-kinase/Akt signaling pathway and its therapeutical implications for human acute myeloid leukemia. Leukemia 20:911-28 (2006) doi:10.1038/sj.leu.2404245
* Lennartsson J et al. Normal and oncogenic forms of the receptor tyrosine kinase kit. Stem Cells 23:16-43 (2005) doi:10.1634/stemcells.2004-0117
* Lorsbach RB and Downing JR. The role of the AML1 transcription factor in leukemogenesis. Int J Hematol 74:258-65 (2001) doi:10.1007/BF02982058
* Mizuki M et al. Suppression of myeloid transcription factors and induction of STAT response genes by AML-specific Flt3 mutations. Blood 101:3164-73 (2003) doi:10.1182/blood-2002-06-1677
* Mikesch JH et al. The emerging role of Wnt signaling in the pathogenesis of acute myeloid leukemia. Leukemia 21:1638-47 (2007) doi:10.1038/sj.leu.2404732
* Mueller BU et al. ATRA resolves the differentiation block in t(15;17) acute myeloid leukemia by restoring PU.1 expression. Blood 107:3330-8 (2006) doi:10.1182/blood-2005-07-3068
* Ren R. Mechanisms of BCR-ABL in the pathogenesis of chronic myelogenous leukaemia. Nat Rev Cancer 5:172-83 (2005) doi:10.1038/nrc1567
* Deininger MW et al. The molecular biology of chronic myeloid leukemia. Blood 96:3343-56 (2000)
* Calabretta B and Perrotti D. The biology of CML blast crisis. Blood 103:4010-22 (2004) doi:10.1182/blood-2003-12-4111
* Faderl S et al. The biology of chronic myeloid leukemia. N Engl J Med 341:164-72 (1999) doi:10.1056/NEJM199907153410306
* Mitani K. Molecular mechanisms of leukemogenesis by AML1/EVI-1. Oncogene 23:4263-9 (2004) doi:10.1038/sj.onc.1207777
* Dong M and Blobe GC. Role of transforming growth factor-beta in hematologic malignancies. Blood 107:4589-96 (2006) doi:10.1182/blood-2005-10-4169
* Kurokawa M et al. The t(3;21) fusion product, AML1/Evi-1, interacts with Smad3 and blocks transforming growth factor-beta-mediated growth inhibition of myeloid cells. Blood 92:4003-12 (1998) PMID:9834202
* Brusa G et al. p53 loss of function enhances genomic instability and accelerates clonal evolution of murine myeloid progenitors expressing the p(210)BCR-ABL tyrosine kinase. Haematologica 88:622-30 (2003)
* Baldwin AS. Control of oncogenesis and cancer therapy resistance by the transcription factor NF-kappaB. J Clin Invest 107:241-6 (2001) doi:10.1172/JCI11991
* Shin I et al. PKB/Akt mediates cell-cycle progression by phosphorylation of p27(Kip1) at threonine 157 and modulation of its cellular localization. Nat Med 8:1145-52 (2002) doi:10.1038/nm759
* Tilli CM et al. Molecular aetiology and pathogenesis of basal cell carcinoma. Br J Dermatol 152:1108-24 (2005) doi:10.1111/j.1365-2133.2005.06587.x
* Saldanha G et al. Basal cell carcinoma: a dermatopathological and molecular biological update. Br J Dermatol 148:195-202 (2003) doi:10.1046/j.1365-2133.2003.05151.x
* Daya-Grosjean L and Couve-Privat S. Sonic hedgehog signaling in basal cell carcinomas. Cancer Lett 225:181-92 (2005) doi:10.1016/j.canlet.2004.10.003
* Tsai KY and Tsao H. The genetics of skin cancer. Am J Med Genet C Semin Med Genet 131C:82-92 (2004) doi:10.1002/ajmg.c.30037
* Athar M et al. Hedgehog signalling in skin development and cancer. Exp Dermatol 15:667-77 (2006) doi:10.1111/j.1600-0625.2006.00473.x
* Rubin AI et al. Basal-cell carcinoma. N Engl J Med 353:2262-9 (2005) doi:10.1056/NEJMra044151
* Saldanha G. The Hedgehog signalling pathway and cancer.
* Saldanha G et al. Nuclear beta-catenin in basal cell carcinoma correlates with increased proliferation. Br J Dermatol 151:157-64 (2004) doi:10.1111/j.1365-2133.2004.06048.x
* Pasca di Magliano M and Hebrok M. Hedgehog signalling in cancer formation and maintenance. Nat Rev Cancer 3:903-11 (2003) doi:10.1038/nrc1229
* Reifenberger J et al. Somatic mutations in the PTCH, SMOH, SUFUH and TP53 genes in sporadic basal cell carcinomas. Br J Dermatol 152:43-51 (2005) doi:10.1111/j.1365-2133.2005.06353.x
* Cohen MM Jr. The hedgehog signaling network. Am J Med Genet A 123:5-28 (2003) doi:10.1002/ajmg.a.20495
* Yamazaki F et al. Immunohistochemical detection for nuclear beta-catenin in sporadic basal cell carcinoma. Br J Dermatol 145:771-7 (2001) doi:10.1046/j.1365-2133.2001.04468.x
* Erb P et al. Role of apoptosis in basal cell and squamous cell carcinoma formation. Immunol Lett 100:68-72 (2005) doi:10.1016/j.imlet.2005.06.008
* Toftgard R. Hedgehog signalling in cancer. Cell Mol Life Sci 57:1720-31 (2000) doi:10.1007/PL00000654
* Miller AJ and Mihm MC Jr. Melanoma. N Engl J Med 355:51-65 (2006) doi:10.1056/NEJMra052166
* Chin L. The genetics of malignant melanoma: lessons from mouse and man. Nat Rev Cancer 3:559-70 (2003) doi:10.1038/nrc1145
* Takata M and Saida T. Genetic alterations in melanocytic tumors. J Dermatol Sci 43:1-10 (2006) doi:10.1016/j.jdermsci.2006.05.002
* Chudnovsky Y et al. Melanoma genetics and the development of rational therapeutics. J Clin Invest 115:813-24 (2005) doi:10.1172/JCI24808
* Merlino G. Cancer biology: the weakest link? Nature 436:33-5 (2005) doi:10.1038/436033a
* Garraway LA et al. Integrative genomic analyses identify MITF as a lineage survival oncogene amplified in malignant melanoma. Nature 436:117-22 (2005) doi:10.1038/nature03664
* Levy C et al. MITF: master regulator of melanocyte development and melanoma oncogene. Trends Mol Med 12:406-14 (2006) doi:10.1016/j.molmed.2006.07.008
* Tsao H et al. Genetic interaction between NRAS and BRAF mutations and PTEN/MMAC1 inactivation in melanoma. J Invest Dermatol 122:337-41 (2004) doi:10.1046/j.0022-202X.2004.22243.x
* Gruss C and Herlyn M. Role of cadherins and matrixins in melanoma. Curr Opin Oncol 13:117-23 (2001) doi:10.1097/00001622-200103000-00006
* Thompson JF et al. Cutaneous melanoma. Lancet 365:687-701 (2005) doi:10.1016/S0140-6736(05)17951-3
* Omholt K et al. NRAS and BRAF mutations arise early during melanoma pathogenesis and are preserved throughout tumor progression. Clin Cancer Res 9:6483-8 (2003)
* Hussein MR. The TP53 tumor suppressor gene and melanoma tumorigenesis: is there a relationship? Tumour Biol 25:200-7 (2004) doi:10.1159/000081103
* Lazar-Molnar E et al. Autocrine and paracrine regulation by cytokines and growth factors in melanoma. Cytokine 12:547-54 (2000) doi:10.1006/cyto.1999.0614
* Cohen HT and McGovern FJ. Renal-cell carcinoma. N Engl J Med 353:2477-90 (2005) doi:10.1056/NEJMra043172
* Pavlovich CP and Schmidt LS. Searching for the hereditary causes of renal-cell carcinoma. Nat Rev Cancer 4:381-93 (2004) doi:10.1038/nrc1364
* Linehan WM et al. The genetic basis of cancer of the kidney. J Urol 170:2163-72 (2003) doi:10.1097/01.ju.0000096060.92397.ed
* Birchmeier C et al. Met, metastasis, motility and more. Nat Rev Mol Cell Biol 4:915-25 (2003) doi:10.1038/nrm1261
* Kim WY and Kaelin WG. Role of VHL gene mutation in human cancer. J Clin Oncol 22:4991-5004 (2004) doi:10.1200/JCO.2004.05.061
* Sudarshan S et al. HIF and fumarate hydratase in renal cancer. Br J Cancer 96:403-7 (2007) doi:10.1038/sj.bjc.6603547
* Sudarshan S et al. Mechanisms of disease: hereditary leiomyomatosis and renal cell cancer--a distinct form of hereditary kidney cancer. Nat Clin Pract Urol 4:104-10 (2007) doi:10.1038/ncpuro0711
* Bodmer D et al. Understanding familial and non-familial renal cell cancer. Hum Mol Genet 11:2489-98 (2002) doi:10.1093/hmg/11.20.2489
* Mitra AP et al. Molecular pathways in invasive bladder cancer: new insights into mechanisms, progression, and target identification. J Clin Oncol 24:5552-64 (2006) doi:10.1200/JCO.2006.08.2073
* Wolff EM et al. Mechanisms of Disease: genetic and epigenetic alterations that drive bladder cancer. Nat Clin Pract Urol 2:502-10 (2005) doi:10.1038/ncpuro0318
* Wu XR. Urothelial tumorigenesis: a tale of divergent pathways. Nat Rev Cancer 5:713-25 (2005) doi:10.1038/nrc1697
* Brown NS et al. Thymidine phosphorylase induces carcinoma cell oxidative stress and promotes secretion of angiogenic factors. Cancer Res 60:6298-302 (2000)
* Bellmunt J et al. Novel approaches with targeted therapies in bladder cancer. Therapy of bladder cancer by blockade of the epidermal growth factor receptor family. Crit Rev Oncol Hematol 46 Suppl:S85-104 (2003) doi:10.1016/S1040-8428(03)00067-2
* Sugano K and Kakizoe T. Genetic alterations in bladder cancer and their clinical applications in molecular tumor staging. Nat Clin Pract Urol 3:642-52 (2006) doi:10.1038/ncpuro0649
* Dunn KL et al. The Ras-MAPK signal transduction pathway, cancer and chromatin remodeling. Biochem Cell Biol 83:1-14 (2005) doi:10.1139/o04-121
* Williams SG and Stein JP. Molecular pathways in bladder cancer. Urol Res 32:373-85 (2004) doi:10.1007/s00240-003-0345-y
* Nelson WG et al. Prostate cancer. N Engl J Med 349:366-81 (2003) doi:10.1056/NEJMra021562
* Li L et al. The emerging role of the PI3-K-Akt pathway in prostate cancer progression. Prostate Cancer Prostatic Dis 8:108-18 (2005) doi:10.1038/sj.pcan.4500776
* Pienta KJ and Bradley D. Mechanisms underlying the development of androgen-independent prostate cancer. Clin Cancer Res 12:1665-71 (2006) doi:10.1158/1078-0432.CCR-06-0067
* Feldman BJ and Feldman D. The development of androgen-independent prostate cancer. Nat Rev Cancer 1:34-45 (2001) doi:10.1038/35094009
* Heinlein CA and Chang C. Androgen receptor in prostate cancer. Endocr Rev 25:276-308 (2004) doi:10.1210/er.2002-0032
* Koivisto P et al. Androgen receptor gene and hormonal therapy failure of prostate cancer. Am J Pathol 152:1-9 (1998) PMID:9422516
* Zhao XY et al. Glucocorticoids can promote androgen-independent growth of prostate cancer cells through a mutated androgen receptor. Nat Med 6:703-6 (2000) doi:10.1038/76287
* Macri E and Loda M. Role of p27 in prostate carcinogenesis. Cancer Metastasis Rev 17:337-44 (1998) doi:10.1023/A:1006133620914
* Steers WD. 5alpha-reductase activity in the prostate. Urology 58:17-24; discussion 24 (2001) doi:10.1016/S0090-4295(01)01299-7
* Lin D et al. Effects of human and rat glutathione S-transferases on the covalent DNA binding of the N-acetoxy derivatives of heterocyclic amine carcinogens in vitro: a possible mechanism of organ specificity in their carcinogenesis. Cancer Res 54:4920-6 (1994) PMID:8069858
* Grimes CA and Jope RS. The multifaceted roles of glycogen synthase kinase 3beta in cellular signaling. Prog Neurobiol 65:391-426 (2001) doi:10.1016/S0301-0082(01)00011-9
* Ryan AJ et al. Endometrial cancer. Cell Tissue Res 322:53-61 (2005) doi:10.1007/s00441-005-1109-5
* Lax SF. Molecular genetic pathways in various types of endometrial carcinoma: from a phenotypical to a molecular-based classification. Virchows Arch 444:213-23 (2004) doi:10.1007/s00428-003-0947-3
* Shiozawa T and Konishi I. Early endometrial carcinoma: clinicopathology, hormonal aspects, molecular genetics, diagnosis, and treatment. Int J Clin Oncol 11:13-21 (2006) doi:10.1007/s10147-005-0546-1
* Hecht JL and Mutter GL. Molecular and pathologic aspects of endometrial carcinogenesis. J Clin Oncol 24:4783-91 (2006) doi:10.1200/JCO.2006.06.7173
* Matias-Guiu X et al. Molecular pathology of endometrial hyperplasia and carcinoma. Hum Pathol 32:569-77 (2001) doi:10.1053/hupa.2001.25929
* Slomovitz BM et al. Her-2/neu overexpression and amplification in uterine papillary serous carcinoma. J Clin Oncol 22:3126-32 (2004) doi:10.1200/JCO.2004.11.154
* Saffari B et al. Amplification and overexpression of HER-2/neu (c-erbB2) in endometrial cancers: correlation with overall survival. Cancer Res 55:5693-8 (1995) PMID:7585656
* Kim D and Chung J. Akt: versatile mediator of cell survival and beyond. J Biochem Mol Biol 35:106-15 (2002) doi:10.5483/bmbrep.2002.35.1.106
* Sanchez-Cespedes M. Dissecting the genetic alterations involved in lung carcinogenesis. Lung Cancer 40:111-21 (2003) doi:10.1016/S0169-5002(03)00033-3
* Kaye FJ. Molecular biology of lung cancer. Lung Cancer 34 Suppl 2:S35-41 (2001) doi:10.1016/S0169-5002(01)00342-7
* Shivapurkar N et al. Apoptosis and lung cancer: a review. J Cell Biochem 88:885-98 (2003) doi:10.1002/jcb.10440
* Sartorius UA and Krammer PH. Upregulation of Bcl-2 is involved in the mediation of chemotherapy resistance in human small cell lung cancer cell lines. Int J Cancer 97:584-92 (2002) doi:10.1002/ijc.10096
* Adhikary S and Eilers M. Transcriptional regulation and transformation by Myc proteins. Nat Rev Mol Cell Biol 6:635-45 (2005) doi:10.1038/nrm1703
* Spruck C et al. A CDK-independent function of mammalian Cks1: targeting of SCF(Skp2) to the CDK inhibitor p27Kip1. Mol Cell 7:639-50 (2001) doi:10.1016/S1097-2765(01)00210-6
* Buttery RC et al. Small cell lung cancer: the importance of the extracellular matrix. Int J Biochem Cell Biol 36:1154-60 (2004) doi:10.1016/S1357-2725(03)00261-9
* Yamada KM and Araki M. Tumor suppressor PTEN: modulator of cell signaling, growth, migration and apoptosis. J Cell Sci 114:2375-82 (2001)
* Rintoul RC and Sethi T. The role of extracellular matrix in small-cell lung cancer. Lancet Oncol 2:437-42 (2001) doi:10.1016/S1470-2045(00)00421-6
* Ekedahl J et al. Expression of inhibitor of apoptosis proteins in small- and non-small-cell lung carcinoma cells. Exp Cell Res 279:277-90 (2002) doi:10.1006/excr.2002.5608
* Osada H and Takahashi T. Genetic alterations of multiple tumor suppressors and oncogenes in the carcinogenesis and progression of lung cancer. Oncogene 21:7421-34 (2002) doi:10.1038/sj.onc.1205802
* Yokota J et al. Genetic alterations responsible for metastatic phenotypes of lung cancer cells. Clin Exp Metastasis 20:189-93 (2003) doi:10.1023/a:1022978932215
* Aviel-Ronen S et al. K-ras mutations in non-small-cell lung carcinoma: a review. Clin Lung Cancer 8:30-8 (2006) doi:10.3816/CLC.2006.n.030
* Pfeifer GP and Dammann R. Methylation of the tumor suppressor gene RASSF1A in human tumors. Biochemistry (Mosc) 70:576-83 (2005) doi:10.1007/s10541-005-0151-y
* Altucci L and Gronemeyer H. The promise of retinoids to fight against cancer. Nat Rev Cancer 1:181-93 (2001) doi:10.1038/35106036
* Virmani AK et al. Promoter methylation and silencing of the retinoic acid receptor-beta gene in lung carcinomas. J Natl Cancer Inst 92:1303-7 (2000) doi:10.1093/jnci/92.16.1303
* Hirsch FR et al. Epidermal growth factor family of receptors in preneoplasia and lung cancer: perspectives for targeted therapies. Lung Cancer 41 Suppl 1:S29-42 (2003) doi:10.1016/S0169-5002(03)00137-5
* Panani AD and Roussos C. Cytogenetic and molecular aspects of lung cancer. Cancer Lett 239:1-9 (2006) doi:10.1016/j.canlet.2005.06.030
* Mitsuuchi Y and Testa JR. Cytogenetics and molecular genetics of lung cancer. Am J Med Genet 115:183-8 (2002) doi:10.1002/ajmg.10692
* Breuer RH et al. Molecular pathology of non-small-cell lung cancer. Respiration 72:313-30 (2005) doi:10.1159/000085376
* Piyathilake CJ et al. Differential expression of growth factors in squamous cell carcinoma and precancerous lesions of the lung. Clin Cancer Res 8:734-44 (2002)
* Awaya H et al. Gene amplification and protein expression of EGFR and HER2 by chromogenic in situ hybridisation and immunohistochemistry in atypical adenomatous hyperplasia and adenocarcinoma of the lung. J Clin Pathol 58:1076-80 (2005) doi:10.1136/jcp.2004.025585
* Lappano R and Maggiolini M. G protein-coupled receptors: novel targets for drug discovery in cancer. Nat Rev Drug Discov 10:47-60 (2011) doi:10.1038/nrd3320
* O'Hayre M et al. Novel insights into G protein and G protein-coupled receptor signaling in cancer. Curr Opin Cell Biol 27:126-35 (2014) doi:10.1016/j.ceb.2014.01.005
* Dorsam RT and Gutkind JS. G-protein-coupled receptors and cancer. Nat Rev Cancer 7:79-94 (2007) doi:10.1038/nrc2069
